A KEGG organism pathway
Organism: Dialister sp. UW_FK_DIAL1_1 (Prokaryotes > Bacteria > other Bacillota > Dialister)
The steps and any description are KEGG's general ones. This genome's genes are matched to them by orthology.
Only part of this genome's gene assignments is listed here.

Reaction sequence 1 (genes listed for only part of it):
Step 1: CO2 + D-Ribulose 1,5-bisphosphate => 3-Phospho-D-glycerate. Reaction R00024.
Step 2: 3-Phospho-D-glycerate => 3-Phospho-D-glyceroyl phosphate. ATP + 3-Phospho-D-glycerate <=> ADP + 3-Phospho-D-glyceroyl phosphate (R01512, EC 2.7.2.3). Catalysed by phosphoglycerate kinase: pgk (ACFWUL_04645).
Step 3: 3-Phospho-D-glyceroyl phosphate => D-Glyceraldehyde 3-phosphate. D-Glyceraldehyde 3-phosphate + Orthophosphate + NAD+ <=> 3-Phospho-D-glyceroyl phosphate + NADH + H+ (R01061, EC 1.2.1.12). Catalysed by glyceraldehyde 3-phosphate dehydrogenase (phosphorylating): gap (ACFWUL_04640).
Step 4: D-Glyceraldehyde 3-phosphate => Glycerone phosphate. Reaction R01015.
Step 5: D-Glyceraldehyde 3-phosphate + Glycerone phosphate => D-Fructose 1,6-bisphosphate. D-Fructose 1,6-bisphosphate <=> Glycerone phosphate + D-Glyceraldehyde 3-phosphate (R01068, EC 4.1.2.13). Catalysed by fructose-bisphosphate aldolase, class II: fba (ACFWUL_04305).
Step 6: D-Fructose 1,6-bisphosphate => D-Fructose 6-phosphate. D-Fructose 1,6-bisphosphate + H2O <=> D-Fructose 6-phosphate + Orthophosphate (R00762, EC 3.1.3.11). Catalysed by fructose-1,6-bisphosphatase II: glpX (ACFWUL_06365).
Step 7: D-Fructose 6-phosphate + D-Glyceraldehyde 3-phosphate => D-Erythrose 4-phosphate + D-Xylulose 5-phosphate. Reaction R01067.
Step 8: D-Erythrose 4-phosphate + Glycerone phosphate => Sedoheptulose 1,7-bisphosphate. Sedoheptulose 1,7-bisphosphate <=> Glycerone phosphate + D-Erythrose 4-phosphate (R01829, EC 4.1.2.13). Catalysed by fructose-bisphosphate aldolase, class II: fba.
Step 9: From the product of step 7: D-Erythrose 4-phosphate + D-Fructose 6-phosphate => Sedoheptulose 7-phosphate + D-Glyceraldehyde 3-phosphate. Sedoheptulose 7-phosphate + D-Glyceraldehyde 3-phosphate <=> D-Erythrose 4-phosphate + D-Fructose 6-phosphate (R08575, EC 2.2.1.2). Catalysed by transaldolase: fsa (ACFWUL_09270).
Step 10: From the product of step 8: Sedoheptulose 1,7-bisphosphate => Sedoheptulose 7-phosphate. Reaction R01845.
Step 11: Sedoheptulose 7-phosphate + D-Glyceraldehyde 3-phosphate => D-Ribose 5-phosphate + D-Xylulose 5-phosphate. Reaction R01641.
Step 12: D-Ribose 5-phosphate <=> D-Ribulose 5-phosphate (R01056, EC 5.3.1.6). Catalysed by ribose 5-phosphate isomerase B: rpiB (ACFWUL_06800).
Step 13: From the product of step 11: D-Xylulose 5-phosphate => D-Ribulose 5-phosphate. Reaction R01529.
Step 14: D-Ribulose 5-phosphate => D-Ribulose 1,5-bisphosphate. Reaction R01523.

The pathway described above: Carbon fixation in photosynthetic organisms - Dialister sp. UW_FK_DIAL1_1
KEGG pathway diu00710
Class: Metabolism > Energy metabolism
